Glycolysis in Acidimicrobium ferrooxidans DSM 10331

Genome GCF_000023265.1 (Actinomycetota); 10 of 18 orthologous groups present.

- Pgi, Glucose-6-phosphate isomerase (COG0166; EC 5.3.1.9): AFER_RS05165 (WP_015798432.1, 553 aa), AFER_RS09120 (WP_015799159.1, 341 aa)
- RbsK, 6-phosphofructokinase, ribokinase family (COG0524; EC 2.7.1.11): AFER_RS02535 (WP_015797960.1, 360 aa), AFER_RS05110 (WP_245526032.1, 324 aa)
- Fba1, Fructose bisphosphate aldolase, class I (COG3588; EC 4.1.2.13): AFER_RS00905 (WP_015797651.1, 327 aa)
- FbaB, Fructose bisphosphate aldolase, class IA (COG1830; EC 4.1.2.13): AFER_RS04615 (WP_015798329.1, 349 aa)
- TpiA, Triosephosphate isomerase (COG0149; EC 5.3.1.1): AFER_RS04390 (WP_015798286.1, 275 aa)
- GapA, Glyceraldehyde-3-phosphate dehydrogenase (COG0057; EC 1.2.1.12): AFER_RS04380 (WP_015798284.1, 341 aa)
- Pgk, 3-phosphoglycerate kinase (COG0126; EC 2.7.2.3): AFER_RS04385 (WP_015798285.1, 378 aa)
- GpmA, Phosphoglycerate mutase, BPG-dependent (COG0588; EC 5.4.2.11): AFER_RS10145 (WP_015799339.1, 217 aa)
- Eno, Enolase (COG0148; EC 4.2.1.11): AFER_RS08240 (WP_015798990.1, 429 aa)
- PykF, Pyruvate kinase (COG0469; EC 2.7.1.40): AFER_RS05705 (WP_015798533.1, 486 aa)
Not found in this genome: Glk (COG0837), Hxk (COG5026), OxdD (COG2140), PfkA (COG0205), Pfk2 (COG4809), Fba (COG0191), GpmI (COG0696), ApgM (COG3635)
